A KEGG organism pathway
Organism: Candidatus Nitrospira neomarina (Prokaryotes > Bacteria > Nitrospirota > Nitrospira)
Derived from the reference map by orthology, which does not show that the pathway is active here.
Only part of this genome's gene assignments is listed here.

## Genes
metH (PQG83_04460): methionine synthase [K00548; EC 2.1.1.13]
PQG83_01320: serine hydroxymethyltransferase [K00600; EC 2.1.2.1]

Name of this pathway: Folate transport and metabolism - Candidatus Nitrospira neomarina
KEGG pathway nneo04981
Class: Organismal Systems > Digestive system
